Nucleotide excision repair - Kribbella sp. CA-293567
KEGG pathway kri03420
Organism: Kribbella sp. CA-293567 (Prokaryotes > Bacteria > Actinomycetota > Kribbella)
The steps and any description are KEGG's general ones. This genome's genes are matched to them by orthology.
Only part of this genome's gene assignments is listed here.
Class: Genetic Information Processing > Replication and repair

Nucleotide excision repair (NER) is a mechanism to recognize and repair bulky DNA damage caused by compounds, environmental carcinogens, and exposure to UV-light. In humans hereditary defects in the NER pathway are linked to at least three diseases: xeroderma pigmentosum (XP), Cockayne syndrome (CS), and trichothiodystrophy (TTD). The repair of damaged DNA involves at least 30 polypeptides within two different sub-pathways of NER known as transcription-coupled repair (TCR-NER) and global genome repair (GGR-NER). TCR refers to the expedited repair of lesions located in the actively transcribed strand of genes by RNA polymerase II (RNAP II). In GGR-NER the first step of damage recognition involves XPC-hHR23B complex together with XPE complex (in prokaryotes, uvrAB complex). The following steps of GGR-NER and TCR-NER are similar.

Genes
ligA (OX958_12180): DNA ligase (NAD+) [K01972; EC 6.5.1.2]
ligA (OX958_15890): DNA ligase (NAD+) [K01972; EC 6.5.1.2]
polA (OX958_20630): DNA polymerase I [K02335; EC 2.7.7.7]
OX958_09750: ATP-dependent DNA helicase [K03657; EC 5.6.2.4]
uvrB (OX958_20505): excinuclease ABC subunit B [K03702]
uvrC (OX958_17400): excinuclease ABC subunit C [K03703]
mfd (OX958_08395): transcription-repair coupling factor (superfamily II helicase) [K03723; EC 5.6.2.4]
